One subsystem of AGORA2 Butyrivibrio fibrisolvens 16 4, a genome-scale metabolic model of Butyrivibrio fibrisolvens 16 4, version 2.01: 3 reactions and 3 genes.

reaction | equation | compartment | EC | gene rule | PMID
Coproporphyrinogen Oxidase (O2 Required) | Coproporphyrinogen III + 2 H+ + O2 -> 2 CO2 + 2 H2O + Protoporphyrinogen IX | cytosol | 1.3.3.3 | 657324.3.peg.1949 | -
Hydroxymethylbilane Synthase | H2O + 4 Porphobilinogen -> Hydroxymethylbilane + 4 Ammonium | cytosol | 2.5.1.61, 4.3.1.8 | 657324.3.peg.1004 | -
Uroporphyrinogen-Iii Synthase | Hydroxymethylbilane -> H2O + Uroporphyrinogen III | cytosol | 4.2.1.75 | 657324.3.peg.1006 | -

Genes: 657324.3.peg.1949, 657324.3.peg.1004, 657324.3.peg.1006

Subsystem: Heme synthesis